A KEGG organism pathway
Organism: Eulemur rufifrons (Bennett's brown lemur) (Eukaryotes > Animals > Mammals > Primates)
Derived from the reference map by orthology, which does not show that the pathway is active here.
Only part of this genome's gene assignments is listed here.

Reactions:
L-Selenocysteine => L-Alanine + Hydrogen selenide. L-Selenocysteine + Reduced acceptor <=> Hydrogen selenide + L-Alanine + Acceptor (R03599, EC 4.4.1.16). Catalysed by selenocysteine lyase: SCLY (138381141).
Hydrogen selenide => Selenophosphoric acid. ATP + Hydrogen selenide + H2O <=> AMP + Selenophosphoric acid + Orthophosphate (R03595, EC 2.7.9.3). Catalysed by selenide, water dikinase: SEPHS1 (138375386), SEPHS2 (138394032), 138398156.
O-Phosphoseryl-tRNA(Sec) + Selenophosphoric acid => L-Selenocysteinyl-tRNA(Sec). O-Phosphoseryl-tRNA(Sec) + Selenophosphoric acid + H2O <=> L-Selenocysteinyl-tRNA(Sec) + 2 Orthophosphate (R08224, EC 2.9.1.2). Catalysed by O-phospho-L-seryl-tRNASec:L-selenocysteinyl-tRNA synthase: SEPSECS (138399639).
Dimethyl selenide <=> Trimethylselenonium. S-Adenosyl-L-methionine + Dimethyl selenide <=> S-Adenosyl-L-homocysteine + Trimethylselenonium (R09370, EC 2.1.1.96). Catalysed by methyltransferase: INMT (138376962).
Se-Methyl-L-selenocysteine => Methaneselenol. Se-Methyl-L-selenocysteine + H2O <=> Pyruvate + Ammonia + Methaneselenol (R09366, EC 4.4.1.13). Catalysed by kynurenine---oxoglutarate transaminase / cysteine-S-conjugate beta-lyase / glutamine---phenylpyruvate transaminase: KYAT1 (138388515), KYAT3 (138389667).
Se-Methyl-L-selenocysteine => Methylselenopyruvate. Se-Methyl-L-selenocysteine + 4-Methylthio-2-oxobutanoic acid <=> Methylselenopyruvate + L-Methionine (R09373, EC 2.6.1.-). Catalysed by kynurenine---oxoglutarate transaminase / cysteine-S-conjugate beta-lyase / glutamine---phenylpyruvate transaminase: KYAT1, KYAT3.
L-Selenocystathionine => Selenohomocysteine. L-Selenocystathionine + H2O <=> Selenohomocysteine + Ammonia + Pyruvate (R04941, EC 4.4.1.13). Catalysed by kynurenine---oxoglutarate transaminase / cysteine-S-conjugate beta-lyase / glutamine---phenylpyruvate transaminase: KYAT1, KYAT3.
Selenohomocysteine => L-Selenomethionine. Selenohomocysteine + 5-Methyltetrahydropteroyltri-L-glutamate <=> L-Selenomethionine + Tetrahydropteroyltri-L-glutamate (R09365, EC 2.1.1.13). Catalysed by 5-methyltetrahydrofolate--homocysteine methyltransferase: MTR (138393415).
Selenite => Hydrogen selenide. Hydrogen selenide + 3 NADP+ + 3 H2O <=> Selenite + 3 NADPH + 5 H+ (R03596, EC 1.8.1.9). Catalysed by thioredoxin reductase (NADPH): TXNRD1 (138397394), TXNRD2 (138401404), TXNRD3 (138402035).
L-Seryl-tRNA(Sec) => O-Phosphoseryl-tRNA(Sec). L-Seryl-tRNA(Sec) + ATP <=> O-Phosphoseryl-tRNA(Sec) + ADP (R08223, EC 2.7.1.164). Catalysed by O-phosphoseryl-tRNA(Sec) kinase: PSTK (138376201).
Methylselenic acid => Methaneselenol. 2 NADPH + 2 H+ + Methylselenic acid <=> 2 NADP+ + 2 H2O + Methaneselenol (R09372, EC 1.8.1.9). Catalysed by thioredoxin reductase (NADPH): TXNRD1, TXNRD2, TXNRD3.

This pathway is Selenocompound metabolism - Eulemur rufifrons (Bennett's brown lemur).
KEGG pathway eruf00450
Class: Metabolism > Metabolism of other amino acids
